# RNA processing > RNA 3'-end processing > mRNA polyadenylation > poly(A) RNA polymerase activity > poly(A) RNA polymerase

Organism: Lactuca sativa
Source: MapMan bin assignment (PLAZA 5.0)

Genes assigned to this bin (5):
Lsat_1_v5_gn_8_380 Lsat_1_v5_gn_3_109100 Lsat_1_v5_gn_1_36841 Lsat_1_v5_gn_6_341 Lsat_1_v5_gn_4_98440

Identifier: 16.3.1.1.1
Parent bin: RNA processing > RNA 3'-end processing > mRNA polyadenylation > poly(A) RNA polymerase activity
